L-phenylalanine biosynthesis in Hartmannibacter diazotrophicus

Class: Amino-acid biosynthesis. Proteins placed by automatic annotation (unreviewed entries).

Sub-pathway: phenylpyruvate from prephenate
Step 1 of 1: prephenate dehydratase (EC 4.2.1.51). Genes: pheA (HDIA_4812, A0A2C9DDM8)
  prephenate + H(+) = 3-phenylpyruvate + CO2 + H2O [RHEA:21648]
